Pathway: Nicotinate and nicotinamide metabolism - Halomonas profundus
KEGG pathway hpro00760
Organism: Halomonas profundus (Prokaryotes > Bacteria > other Gammaproteobacteria > Halomonas)
Projected from a reference pathway through KEGG orthologs, so not all of it need apply to this organism.
Class: Metabolism > Metabolism of cofactors and vitamins

[Nicotinate degradation, nicotinate => fumarate (module M00622, complete in this genome)]
Step 1: Nicotinate => 6-Hydroxynicotinate. Nicotinate + H2O + 2 Ferricytochrome <=> 6-Hydroxynicotinate + 2 Ferrocytochrome + 2 H+ (R09473, EC 1.17.2.1). Catalysed by nicotinate dehydrogenase subunit A: LMS44_20670; nicotinate dehydrogenase subunit B: LMS44_20665, LMS44_20700.
Step 2: 6-Hydroxynicotinate => 2,5-Dihydroxypyridine. 6-Hydroxynicotinate + NADH + Oxygen + H+ <=> 2,5-Dihydroxypyridine + NAD+ + CO2 + H2O (R08764, EC 1.14.13.114). Catalysed by 6-hydroxynicotinate 3-monooxygenase: LMS44_20675.
Step 3: 2,5-Dihydroxypyridine => N-Formylmaleamic acid. 2,5-Dihydroxypyridine + Oxygen <=> N-Formylmaleamic acid (R09125, EC 1.13.11.9). Catalysed by 2,5-dihydroxypyridine 5,6-dioxygenase: LMS44_20650.
Step 4: N-Formylmaleamic acid => Maleamate. N-Formylmaleamic acid + H2O <=> Maleamate + Formate (R09126, EC 3.5.1.106). Catalysed by N-formylmaleamate deformylase: LMS44_20680.
Step 5: Maleamate => Maleic acid. Maleic acid + Ammonia <=> Maleamate + H2O (R03540, EC 3.5.1.107). Catalysed by maleamate amidohydrolase: LMS44_02750, LMS44_20690.
Step 6: Maleic acid <=> Fumarate (R01087, EC 5.2.1.1). Catalysed by maleate isomerase: LMS44_20685.

[NAD biosynthesis, aspartate => quinolinate => NAD (module M00115, complete in this genome)]
Step 1: L-Aspartate => Iminoaspartate. L-Aspartate + Oxygen <=> Iminoaspartate + Hydrogen peroxide (R00481, EC 1.4.3.16). Catalysed by L-aspartate oxidase: nadB (LMS44_14390).
Step 2: Iminoaspartate => Quinolinate. Quinolinate + 2 H2O + Orthophosphate <=> Iminoaspartate + Glycerone phosphate (R04292, EC 2.5.1.72). Catalysed by quinolinate synthase: nadA (LMS44_17685).
Step 3: Quinolinate => Nicotinate D-ribonucleotide. Nicotinate D-ribonucleotide + Diphosphate + CO2 <=> Quinolinate + 5-Phospho-alpha-D-ribose 1-diphosphate (R03348, EC 2.4.2.19). Catalysed by nicotinate-nucleotide pyrophosphorylase (carboxylating): nadC (LMS44_17635).
Step 4: Nicotinate D-ribonucleotide <=> Deamino-NAD+. ATP + Nicotinate D-ribonucleotide <=> Diphosphate + Deamino-NAD+ (R03005, EC 2.7.7.1, 2.7.7.18). Catalysed by nicotinate-nucleotide adenylyltransferase: nadD (LMS44_12990); bifunctional NMN adenylyltransferase/nudix hydrolase: LMS44_11195.
Step 5: Deamino-NAD+ => NAD+. ATP + Deamino-NAD+ + L-Glutamine + H2O <=> AMP + Diphosphate + NAD+ + L-Glutamate (R00257, EC 6.3.5.1). Catalysed by NAD+ synthase (glutamine-hydrolysing): LMS44_18610.

[Further reactions]
- Succinate semialdehyde => Succinate. Succinate semialdehyde + NAD+ + H2O <=> Succinate + NADH + H+ (R00713, EC 1.2.1.16). Catalysed by succinate-semialdehyde dehydrogenase / glutarate-semialdehyde dehydrogenase: LMS44_10090, LMS44_16345, LMS44_20040, LMS44_21750.
- Succinate semialdehyde => Succinate. Succinate semialdehyde + NADP+ + H2O <=> Succinate + NADPH + H+ (R00714, EC 1.2.1.16, 1.2.1.79). Catalysed by succinate-semialdehyde dehydrogenase / glutarate-semialdehyde dehydrogenase: LMS44_10090, LMS44_16345, LMS44_20040, LMS44_21750.
- Nicotinate D-ribonucleotide <=> Nicotinate. Nicotinate D-ribonucleotide + Diphosphate + ADP + Orthophosphate <=> Nicotinate + 5-Phospho-alpha-D-ribose 1-diphosphate + ATP + H2O + H+ (R01724, EC 6.3.4.21). Catalysed by nicotinate phosphoribosyltransferase: pncB (LMS44_15245).
- Nicotinate D-ribonucleotide => Nicotinate D-ribonucleoside. Nicotinate D-ribonucleotide + H2O <=> Nicotinate D-ribonucleoside + Orthophosphate (R03346, EC 3.1.3.5). Catalysed by 5'/3'-nucleotidase: surE (LMS44_16775).
- Nicotinate D-ribonucleoside <=> Nicotinate. Nicotinate D-ribonucleoside + Orthophosphate <=> Nicotinate + alpha-D-Ribose 1-phosphate + H+ (R02295, EC 2.4.2.1). Catalysed by purine-nucleoside phosphorylase: deoD (LMS44_05485).
- Deamino-NAD+ => Nicotinate D-ribonucleotide. Deamino-NAD+ + H2O <=> AMP + Nicotinate D-ribonucleotide (R03004, EC 3.6.1.22, 3.6.1.9). Catalysed by NAD+ diphosphatase: nudC (LMS44_11815); nucleoside triphosphate diphosphatase: mazG (LMS44_09225).
- NAD+ => Nicotinamide D-ribonucleotide. NAD+ + H2O <=> AMP + Nicotinamide D-ribonucleotide (R00103, EC 3.6.1.22, 3.6.1.9). Catalysed by NAD+ diphosphatase: nudC; nucleoside triphosphate diphosphatase: mazG.
- Nicotinamide D-ribonucleotide <=> NAD+. ATP + Nicotinamide D-ribonucleotide <=> Diphosphate + NAD+ (R00137, EC 2.7.7.1, 2.7.7.18). Catalysed by nicotinate-nucleotide adenylyltransferase: nadD; bifunctional NMN adenylyltransferase/nudix hydrolase: LMS44_11195.
- NAD+ => NADP+. ATP + NAD+ <=> ADP + NADP+ (R00104, EC 2.7.1.23). Catalysed by NAD+ kinase: LMS44_13860.
- NAD+ <=> NADP+. NADPH + NAD+ <=> NADP+ + NADH (R00112, EC 1.6.1.1). Catalysed by NAD(P) transhydrogenase: sthA (LMS44_12850).
- NAD+ => Nicotinamide. NAD+ + Histone N6-acetyl-L-lysine + H2O <=> Nicotinamide + Histone-L-lysine + O-Acetyl-ADP-ribose + H+ (R10633, EC 2.3.1.286). Catalysed by NAD-dependent protein deacetylase/lipoamidase: LMS44_02860.
- NAD+ => Nicotinamide. NAD+ + Protein N6-acetyl-L-lysine + H2O <=> Nicotinamide + Protein lysine + O-Acetyl-ADP-ribose + H+ (R10634, EC 2.3.1.286). Catalysed by NAD-dependent protein deacetylase/lipoamidase: LMS44_02860.
- NAD+ <=> NADP+. NADPH + NAD+ + H+ <=> NADP+ + NADH + H+ (R13176, EC 7.1.1.1). Catalysed by proton-translocating NAD(P)+ transhydrogenase subunit alpha: LMS44_20765; proton-translocating NAD(P)+ transhydrogenase subunit beta: LMS44_20760.
- Nicotinamide D-ribonucleotide => Nicotinate D-ribonucleotide. Nicotinamide D-ribonucleotide + H2O <=> Nicotinate D-ribonucleotide + Ammonia (R02322, EC 3.5.1.42). Catalysed by nicotinamide-nucleotide amidase: LMS44_03515.
- Nicotinamide D-ribonucleotide => Nicotinamide-beta-riboside. Nicotinamide D-ribonucleotide + H2O <=> Nicotinamide-beta-riboside + Orthophosphate (R02323, EC 3.1.3.5). Catalysed by 5'/3'-nucleotidase: surE.
- Nicotinamide-beta-riboside <=> Nicotinamide. Nicotinamide-beta-riboside + Orthophosphate <=> Nicotinamide + alpha-D-Ribose 1-phosphate (R02294, EC 2.4.2.1). Catalysed by purine-nucleoside phosphorylase: deoD.

[Modules complete in this genome]
- NAD biosynthesis, aspartate => quinolinate => NAD (M00115)
- Nicotinate degradation, nicotinate => fumarate (M00622)
